Carnitine shuttle (endoplasmic reticular) in Haemonchus contortus
Subsystem of Haecon_GEMv03 (haecon-GEM), a genome-scale metabolic model of Haemonchus contortus. It holds 10 reactions and 2 genes.

1. MAR02906, EC 2.3.1.21
   CoA + tricosanoylcarnitine <-> L-carnitine + tricosanoyl-CoA  (cytosol)
   Genes: V3C99_010763

2. MAR02783
   L-carnitine [cytosol] + malonyl-carnitine [endoplasmic reticulum] <-> L-carnitine [endoplasmic reticulum] + malonyl-carnitine [cytosol]
   Genes: V3C99_009636
   Evidence: PMID 14598172, 18406340, 6361812, 8132483, 1735445, 1988962, 2351134, 2355017, 7892212

3. MAR02909, EC 2.3.1.21
   CoA + tetracosanoylcarnitine <-> L-carnitine + tetracosanoyl-CoA  (cytosol)
   Genes: V3C99_010763

4. MAR02912, EC 2.3.1.21
   (15Z)-tetracosenoyl-CoA + L-carnitine <-> (15Z)-tetracosenoylcarnitine + CoA  (cytosol)
   Genes: V3C99_010763

5. MAR02915, EC 2.3.1.21
   CoA + hexacosanoylcarnitine <-> hexacosanoyl-CoA + L-carnitine  (cytosol)
   Genes: V3C99_010763

6. MAR02918, EC 2.3.1.21
   CoA + hexacosenoylcarnitine <-> hexacosenoyl-CoA + L-carnitine  (cytosol)
   Genes: V3C99_010763

7. MAR02921, EC 2.3.1.21
   (9Z,12Z,15Z,18Z,21Z)-tetracosapentaenoyl-CoA + L-carnitine <-> (9Z,12Z,15Z,18Z,21Z)-tetracosapentaenoylcarnitine + CoA  (cytosol)
   Genes: V3C99_010763

8. MAR02924, EC 2.3.1.21
   (9Z,12Z,15Z,18Z)-tetracosatetraenoyl-CoA + L-carnitine <-> (9Z,12Z,15Z,18Z)-tetracosatetraenoylcarnitine + CoA  (cytosol)
   Genes: V3C99_010763

9. MAR02927, EC 2.3.1.21
   (6Z,9Z,12Z,15Z,18Z)-tetracosapentaenoyl-CoA + L-carnitine <-> (6Z,9Z,12Z,15Z,18Z)-tetracosapentaenoylcarnitine + CoA  (cytosol)
   Genes: V3C99_010763

10. MAR02930, EC 2.3.1.21
   (6Z,9Z,12Z,15Z,18Z,21Z)-tetracosahexaenoyl-CoA + L-carnitine <-> (6Z,9Z,12Z,15Z,18Z,21Z)-tetracosahexaenoylcarnitine + CoA  (cytosol)
   Genes: V3C99_010763